Lipopolysaccharide biosynthesis in Segetibacter aerophilus

Class: Bacterial outer membrane biogenesis. Proteins placed by automatic annotation (unreviewed entries).

Member: 3-deoxy-8-phosphooctulonate synthase (EC 2.5.1.55). Genes: SAE01_14540 (A0A512BAI2)
  D-arabinose 5-phosphate + phosphoenolpyruvate + H2O = 3-deoxy-alpha-D-manno-2-octulosonate-8-phosphate + phosphate [RHEA:14053]
